Organism: Homo sapiens

Components:
SIGLEC5 (Sialic acid-binding Ig-like lectin 5, UniProt O15389)
LTA4H (Leukotriene A-4 hydrolase, UniProt P09960)
PKM (Pyruvate kinase PKM, UniProt P14618)
PTPN11 (Tyrosine-protein phosphatase non-receptor type 11, UniProt Q06124)
ANP32B (Acidic leucine-rich nuclear phosphoprotein 32 family member B, UniProt Q92688)
GRHPR (Glyoxylate reductase/hydroxypyruvate reductase, UniProt Q9UBQ7)

hu.MAP: huMAP3_14973.1
Evidence: machine learning method evidence used in automatic assertion (ECO:0008004)

Complex: Predicted complex ANP32B-GRHPR-LTA4H-PKM and others
Complex Portal accession: CPX-16139